A KEGG organism pathway
Organism: Physeter macrocephalus (sperm whale) (Eukaryotes > Animals > Mammals > Artiodactyla)
Projected from a reference pathway through KEGG orthologs, so not all of it need apply to this organism.

## Interactions and regulation (reference wiring, genes placed by orthology)
- Key: -> activation, -| inhibition, => induced expression, =| repressed expression, --- binding, -+- dissociation, ..> indirect effect, -/- lost interaction, ... state change.
- ABL1/114485050 [BCR1] -> 114483947 [GRB2]; STAT5B/102978994 [STAT5A]
- ABL1/114485050 [BCR1] -> the complex of CRK/CRKL + CBL; SHC1 group (SHC1, SHC2, SHC3, SHC4) (phosphorylation)
- ABL1/114485050 [BCR1] ..> MYC
- the complex of CRK/CRKL + CBL -> PIK3CA group (PIK3CA, PIK3CD, PIK3CB, PIK3R3, PIK3R2, PIK3R1)
- PIK3CA group is linked to AKT1/AKT3/102990087 [AKT] via Phosphatidylinositol-3,4,5-trisphosphate
- AKT1/AKT3/102990087 [AKT] -> CHUK group (CHUK, IKBKB, IKBKG, 114485485 [IKBKG]); MDM2 (phosphorylation)
- AKT1/AKT3/102990087 [AKT] -| BAD; CDKN1B (phosphorylation)
- BAD -| BCL2L1
- CHUK group phosphorylates NFKBIA
- MDM2 -| TP53
- 114483947 [GRB2] -> GAB2; SOS1/SOS2/102981677 [SOS]
- GAB2 -> PIK3CA group; PTPN11/102987506 [PTPN11]
- SOS1/SOS2/102981677 [SOS] -> HRAS group (HRAS, KRAS, NRAS, 102992439 [NRAS])
- HRAS group -> BRAF/RAF1/ARAF
- BRAF/RAF1/ARAF -> MAP2K1/MAP2K2 (phosphorylation)
- MAP2K1/MAP2K2 -> MAPK1/MAPK3 (phosphorylation)
- STAT5B/102978994 [STAT5A] => BCL2L1
- NFKB1/RELA -+- NFKBIA
- 102984840 [CDKN2A] -/- MDM2
- TP53 => CDKN1A
- CDKN1A -| the complex of CDK4/CDK6 + CCND1
- the complex of CDK4/CDK6 + CCND1 phosphorylates RB1
- 102984840 [CDKN2A] -/- the complex of CDK4/CDK6 + CCND1
- TP53 -/- CDKN1A; GADD45A/GADD45B/GADD45G; BAK1; DDB2; POLK
- E2F1/E2F3/102996979 [transcription factor E2F2] -+- RB1
- TGFB1/TGFB2/TGFB3 -> the complex of TGFBR2 + TGFBR1
- the complex of TGFBR2 + TGFBR1 -> SMAD3 (phosphorylation)
- SMAD4 --- SMAD3
- MECOM -> the complex of HDAC2/HDAC1 + CTBP1/CTBP2
- MECOM/RUNX1 -> the complex of HDAC2/HDAC1 + CTBP1/CTBP2

## Genes
- 114485050: breakpoint cluster region protein-like [K08878; EC 2.7.11.1]
- ABL1 (102988541): tyrosine-protein kinase ABL1 isoform X1 [K06619; EC 2.7.10.2]
- CRK (102994214): adapter molecule crk isoform X1 [K04438]
- CRKL (102990100): crk-like protein [K04438]
- CBL (102994124): E3 ubiquitin-protein ligase CBL [K04707; EC 2.3.2.27]
- PIK3CA (102986098): phosphatidylinositol 4,5-bisphosphate 3-kinase catalytic subunit alpha isoform [K00922; EC 2.7.1.153]
- PIK3CD (102978952): phosphatidylinositol 4,5-bisphosphate 3-kinase catalytic subunit delta isoform [K00922; EC 2.7.1.153]
- PIK3CB (102977108): phosphatidylinositol 4,5-bisphosphate 3-kinase catalytic subunit beta isoform [K00922; EC 2.7.1.153]
- PIK3R3 (102975555): phosphatidylinositol 3-kinase regulatory subunit gamma [K02649]
- PIK3R2 (102991779): phosphatidylinositol 3-kinase regulatory subunit beta [K02649]
- PIK3R1 (102991192): phosphatidylinositol 3-kinase regulatory subunit alpha isoform X2 [K02649]
- AKT1 (102981524): RAC-alpha serine/threonine-protein kinase isoform X1 [K04456; EC 2.7.11.1]
- AKT3 (102976971): RAC-gamma serine/threonine-protein kinase isoform X3 [K04456; EC 2.7.11.1]
- 102990087: RAC-beta serine/threonine-protein kinase [K04456; EC 2.7.11.1]
- BAD (102974655): bcl2-associated agonist of cell death [K02158]
- BCL2L1 (102980439): bcl-2-like protein 1 isoform X1 [K04570]
- CHUK (102977668): inhibitor of nuclear factor kappa-B kinase subunit alpha isoform X2 [K04467; EC 2.7.11.10]
- IKBKB (102976706): inhibitor of nuclear factor kappa-B kinase subunit beta [K07209; EC 2.7.11.10]
- 114485485: NF-kappa-B essential modulator-like isoform X1 [K07210]
- IKBKG (102980964): NF-kappa-B essential modulator [K07210]
- NFKBIA (102973672): NF-kappa-B inhibitor alpha [K04734]
- NFKB1 (102981135): nuclear factor NF-kappa-B p105 subunit isoform X1 [K02580]
- RELA (102974198): transcription factor p65 isoform X1 [K04735]
- MDM2 (102980125): E3 ubiquitin-protein ligase Mdm2 isoform X1 [K06643; EC 2.3.2.27]
- TP53 (102985658): cellular tumor antigen p53 [K04451]
- CDKN1B (102981902): cyclin-dependent kinase inhibitor 1B [K06624]
- 114483947: growth factor receptor-bound protein 2 [K04364]
- GAB2 (102984031): GRB2-associated-binding protein 2 isoform X1 [K08091]
- PTPN11 (102979922): tyrosine-protein phosphatase non-receptor type 11 isoform X1 [K07293; EC 3.1.3.48]
- 102987506: tyrosine-protein phosphatase non-receptor type 11-like isoform X1 [K07293; EC 3.1.3.48]
- SOS1 (102991639): son of sevenless homolog 1 isoform X1 [K03099]
- 102981677: son of sevenless [K03099]
- SOS2 (102978925): LOW QUALITY PROTEIN: son of sevenless homolog 2 [K03099]
- HRAS (102994715): GTPase HRas isoform X2 [K02833]
- KRAS (102977125): GTPase KRas isoform X1 [K07827]
- 102992439: LOW QUALITY PROTEIN: GTPase NRas-like [K07828]
- NRAS (102982641): LOW QUALITY PROTEIN: GTPase NRas [K07828]
- RAF1 (102987866): RAF proto-oncogene serine/threonine-protein kinase isoform X2 [K04366; EC 2.7.11.1]
- ARAF (102974274): serine/threonine-protein kinase A-Raf isoform X1 [K08845; EC 2.7.11.1]
- BRAF (102986916): serine/threonine-protein kinase B-raf isoform X3 [K04365; EC 2.7.11.1]
- MAP2K1 (102992191): dual specificity mitogen-activated protein kinase kinase 1 [K04368; EC 2.7.12.2]
- MAP2K2 (102994150): dual specificity mitogen-activated protein kinase kinase 2 [K04369; EC 2.7.12.2]
- MAPK1 (102984305): mitogen-activated protein kinase 1 [K04371; EC 2.7.11.24]
- MAPK3 (102989074): mitogen-activated protein kinase 3 [K04371; EC 2.7.11.24]
- SHC1 (102991486): SHC-transforming protein 1 isoform X1 [K06279]
- SHC2 (102974315): SHC-transforming protein 2 [K17447]
- SHC3 (102977456): SHC-transforming protein 3 [K17448]
- SHC4 (102988652): SHC-transforming protein 4 isoform X2 [K17449]
- MYC (102988128): myc proto-oncogene protein [K04377]
- 102978994: signal transducer and activator of transcription 5A [K11223]
- STAT5B (102994339): signal transducer and activator of transcription 5B [K11224]
- 102984840: cyclin-dependent kinase inhibitor 2A [K06621]
- CDKN1A (102995437): cyclin-dependent kinase inhibitor 1 [K06625]
- CCND1 (102996914): G1/S-specific cyclin-D1 [K04503]
- CDK4 (102985179): cyclin-dependent kinase 4 isoform X1 [K02089; EC 2.7.11.22]
- CDK6 (102992532): cyclin-dependent kinase 6 isoform X1 [K02091; EC 2.7.11.22]
- RB1 (102995201): retinoblastoma-associated protein [K06618]
- E2F1 (102993481): transcription factor E2F1 [K17454]
- 102996979: transcription factor E2F2 [K09389]
- E2F3 (102976146): transcription factor E2F3 isoform X1 [K06620]
- GADD45A (102974987): growth arrest and DNA damage-inducible protein GADD45 alpha [K04402]
- GADD45B (102993403): growth arrest and DNA damage-inducible protein GADD45 beta [K04402]
- GADD45G (102986518): growth arrest and DNA damage-inducible protein GADD45 gamma [K04402]
- BAK1 (102991092): bcl-2 homologous antagonist/killer [K14021]
- DDB2 (102974256): DNA damage-binding protein 2 isoform X1 [K10140]
- POLK (102976634): DNA polymerase kappa isoform X1 [K03511; EC 2.7.7.7]
- TGFB1 (102975643): transforming growth factor beta-1 proprotein isoform X1 [K13375]
- TGFB2 (102993033): transforming growth factor beta-2 proprotein isoform X1 [K13376]
- TGFB3 (102977345): transforming growth factor beta-3 proprotein [K13377]
- TGFBR1 (102978050): TGF-beta receptor type-1 isoform X1 [K04674; EC 2.7.11.30]
- TGFBR2 (102995949): TGF-beta receptor type-2 isoform X1 [K04388; EC 2.7.11.30]
- SMAD3 (102989819): mothers against decapentaplegic homolog 3 isoform X2 [K23605]
- SMAD4 (102986517): mothers against decapentaplegic homolog 4 [K04501]
- MECOM (102976185): histone-lysine N-methyltransferase MECOM isoform X3 [K04462; EC 2.1.1.367]
- RUNX1 (102984857): runt-related transcription factor 1 isoform X1 [K08367]
- CTBP1 (102983083): C-terminal-binding protein 1 isoform X1 [K04496; EC 1.1.1.428]
- CTBP2 (102985283): C-terminal-binding protein 2 isoform X5 [K04496; EC 1.1.1.428]
- HDAC2 (102993806): histone deacetylase 2 isoform X3 [K06067; EC 3.5.1.98]
- HDAC1 (102991367): histone deacetylase 1 isoform X1 [K06067; EC 3.5.1.98]

## Compounds on the reference map, across all species
Phosphatidylinositol-3,4,5-trisphosphate

The pathway described above: Chronic myeloid leukemia - Physeter macrocephalus (sperm whale)
KEGG pathway pcad05220
Class: Human Diseases > Cancer: specific types

Chronic myeloid leukemia (CML) is a clonal myeloproliferative disorder of a pluripotent stem cell. The natural history of CML has a triphasic clinical course comprising of an initial chronic phase (CP), which is characterized by expansion of functionally normal myeloid cells, followed by an accelerated phase (AP) and finally a more aggressive blast phase (BP), with loss of terminal differentiation capacity. On the cellular level, CML is associated with a specific chromosome abnormality, the t(9; 22) reciprocal translocation that forms the Philadelphia (Ph) chromosome. The Ph chromosome is the result of a molecular rearrangement between the c-ABL proto-oncogene on chromosome 9 and the BCR (breakpoint cluster region) gene on chromosome 22. The BCR/ABL fusion gene encodes p210 BCR/ABL, an oncoprotein, which, unlike the normal p145 c-Abl, has constitutive tyrosine kinase activity and is predominantly localized in the cytoplasm. While fusion of c-ABL and BCR is believed to be the primary cause of the chronic phase of CML, progression to blast crisis requires other molecular changes. Common secondary abnormalities include mutations in TP53, RB, and p16/INK4A, or overexpression of genes such as EVI1. Additional chromosome translocations are also observed,such as t(3;21)(q26;q22), which generates AML1-EVI1.

## Related pathways
- MAPK signaling pathway; Cell cycle; p53 signaling pathway; PI3K-Akt signaling pathway; Apoptosis; TGF-beta signaling pathway; Hematopoietic cell lineage
